Organism: Aerosticca soli. Proteins placed by automatic annotation (unreviewed entries).

Sub-pathway: L-seryl-tRNA(Sec) from L-serine and tRNA(Sec)
Step 1 of 1: serine--tRNA ligase (EC 6.1.1.11). Genes: serS (ALSL_1538, A0A2Z6E6A6)
  tRNA(Ser) + L-serine + ATP = L-seryl-tRNA(Ser) + AMP + diphosphate + H(+) [RHEA:12292]
  tRNA(Sec) + L-serine + ATP = L-seryl-tRNA(Sec) + AMP + diphosphate + H(+) [RHEA:42580]

Pathway: selenocysteinyl-tRNA(Sec) biosynthesis (aminoacyl-trna biosynthesis) in Aerosticca soli.
